A KEGG organism pathway
Organism: Camelina sativa (false flax) (Eukaryotes > Plants > Eudicots > Mustard family)
The steps and any description are KEGG's general ones. This genome's genes are matched to them by orthology.

Reactions:
Dimethylallyl diphosphate + tRNA => tRNA containing 6-isopentenyladenosine. Dimethylallyl diphosphate + tRNA adenine <=> Diphosphate + tRNA containing 6-isopentenyladenosine (R01122, EC 2.5.1.75). Catalysed by tRNA dimethylallyltransferase: 104703589, 104706345, 104736074, 104752672, 104770380, 104786946.
Dimethylallyl diphosphate + AMP => N6-(delta2-Isopentenyl)-adenosine 5'-monophosphate. Dimethylallyl diphosphate + AMP <=> Diphosphate + N6-(delta2-Isopentenyl)-adenosine 5'-monophosphate (R04038, EC 2.5.1.27). Catalysed by adenylate dimethylallyltransferase (cytokinin synthase): 104699569, 104701473, 104705566, 104706220, 104730983, 104735965, 104741270, 104746867, 104748316, 104749004, 104750663, 104756961, 104759387, 104766279, IPT8 (104767634), 104770241, 104784266, 104787884, 104788590, 104788646, 104788907, 104792695.
N6-(delta2-Isopentenyl)-adenosine 5'-monophosphate => trans-Zeatin riboside monophosphate. N6-(delta2-Isopentenyl)-adenosine 5'-monophosphate + [Reduced NADPH---hemoprotein reductase] + Oxygen <=> trans-Zeatin riboside monophosphate + [Oxidized NADPH---hemoprotein reductase] + H2O (R08055). Catalysed by cytokinin trans-hydroxylase: 104701314, 104719512, 104732998, 104750507, 104787715, 109127337.
Zeatin + UDP-glucose <=> trans-Zeatin-7-beta-D-glucoside + UDP (R08075, EC 2.4.1.-). Catalysed by cytokinin-N-glucosyltransferase: 104708524, 104708525, 104734592, 104734593, 104768781, 104768782.
Dihydrozeatin + UDP-glucose => UDP + Dihydrozeatin-O-glucoside. Dihydrozeatin + UDP-glucose <=> Dihydrozeatin-O-glucoside + UDP (R08076, EC 2.4.1.-). Catalysed by UDP-glucosyltransferase 73C: 104699272, 104711874, 104742365, 104758149, 104777765, 104781170, 104782097, 104782099, 104782100, 104784224, 104785845, 104785847, 104788953, 104788954, 104791582, 104792455, 104792456, 104792458, 104792459, 104792460, 109132820, 109133067; UDP-glucosyltransferase 85A: 104740939, 104740942, 104740943, 104740944, 104756585, 104756586, 104756587, 104756588, UGT85A1 (104756589), 104776356, 104776357, 104776360.
N6-(Delta2-Isopentenyl)-adenine => 3-Methyl-2-butenal + Adenine. N6-(Delta2-Isopentenyl)-adenine + H2O + Acceptor <=> Adenine + 3-Methyl-2-butenal + Reduced acceptor (R05708, EC 1.5.99.12). Catalysed by cytokinin dehydrogenase: 104701434, 104702290, 104704111, 104706475, 104713195, 104717225, 104721893, 104726241, 104730350, 104733218, 104733803, 104736200, 104747884, 104748975, 104751417, 104770512, 104782642, 104785229, 104789862, 104793063.
Dimethylallyl diphosphate + ATP => Isopentenyladenosine-5'-triphosphate. Dimethylallyl diphosphate + ATP <=> Isopentenyladenosine-5'-triphosphate + Diphosphate (R08051, EC 2.5.1.112). Catalysed by adenylate dimethylallyltransferase (cytokinin synthase): 104699569, 104701473, 104705566, 104706220, 104730983, 104735965, 104741270, 104746867, 104748316, 104749004, 104750663, 104756961, 104759387, 104766279, IPT8, 104770241, 104784266, 104787884, 104788590, 104788646, 104788907, 104792695.
Isopentenyladenosine-5'-triphosphate => trans-Zeatin riboside triphosphate. Isopentenyladenosine-5'-triphosphate + [Reduced NADPH---hemoprotein reductase] + Oxygen <=> trans-Zeatin riboside triphosphate + [Oxidized NADPH---hemoprotein reductase] + H2O (R08053). Catalysed by cytokinin trans-hydroxylase: 104701314, 104719512, 104732998, 104750507, 104787715, 109127337.
Isopentenyladenosine-5'-diphosphate => trans-Zeatin riboside diphosphate. Isopentenyladenosine-5'-diphosphate + [Reduced NADPH---hemoprotein reductase] + Oxygen <=> trans-Zeatin riboside diphosphate + [Oxidized NADPH---hemoprotein reductase] + H2O (R08054). Catalysed by cytokinin trans-hydroxylase: 104701314, 104719512, 104732998, 104750507, 104787715, 109127337.
Dimethylallyl diphosphate + ADP => Isopentenyladenosine-5'-diphosphate. Dimethylallyl diphosphate + ADP <=> Isopentenyladenosine-5'-diphosphate + Diphosphate (R08052, EC 2.5.1.112). Catalysed by adenylate dimethylallyltransferase (cytokinin synthase): 104699569, 104701473, 104705566, 104706220, 104730983, 104735965, 104741270, 104746867, 104748316, 104749004, 104750663, 104756961, 104759387, 104766279, IPT8, 104770241, 104784266, 104787884, 104788590, 104788646, 104788907, 104792695.

Compounds on the reference map, across all species:
ATP; ADP; UDP; S-Adenosyl-L-methionine; AMP; UDP-glucose; Acetate; Adenine; 5'-Methylthioadenosine; UDP-D-xylose; Dimethylallyl diphosphate; Zeatin; O-Acetyl-L-serine; Lupinate; Discadenine; Dihydrozeatin; O-beta-D-Xylosylzeatin; O-beta-D-Glucosylzeatin; N6-(Delta2-Isopentenyl)-adenine; tRNA containing 6-isopentenyladenosine; N6-(delta2-Isopentenyl)-adenosine 5'-monophosphate; 3-Methyl-2-butenal; cis-Zeatin; O-beta-D-Glucopyranosyl-cis-zeatin; Isopentenyladenosine-5'-triphosphate; Isopentenyladenosine-5'-diphosphate; Isopentenyl adenosine; trans-Zeatin riboside triphosphate; trans-Zeatin riboside diphosphate; trans-Zeatin riboside monophosphate; trans-Zeatin riboside; cis-Zeatin riboside monophosphate; trans-Zeatin-7-beta-D-glucoside; Dihydrozeatin riboside monophosphate; Dihydrozeatin riboside; Dihydrozeatin-O-glucoside; cis-Zeatin riboside; cis-Prenyl-tRNA; tRNA adenine

The pathway described above: Zeatin biosynthesis - Camelina sativa (false flax)
KEGG pathway csat00908
Class: Metabolism > Metabolism of terpenoids and polyketides

Zeatin is a member of the cytokinin family, a class of phytohormones involved in various processes of growth and development in plants. Most abundant cytokinins are adenine-type, where the N6 position of adenine is substituted with an isoprenoid, such as in zeatin, or an aromatic side chain, such as in kinetin. Zeatin can be synthesized in two different pathways: the tRNA pathway and the AMP pathway. In the tRNA pathway zeatin is a recycled product of isopentenylated tRNAs. In the AMP pathway zeatin is synthesized from an isopentenyl donor, dimethylallyl diphosphate (DMAPP), and AMP, ADP, or ATP by isopentenyltransferases. After synthesis cytokinins can be glucosylated.

Related pathways:
Terpenoid backbone biosynthesis
